Organism: Aliidiomarina iranensis. Proteins placed by automatic annotation (unreviewed entries).

Sub-pathway: GMP from guanine
Step 1 of 1: hypoxanthine phosphoribosyltransferase (EC 2.4.2.8); xanthine phosphoribosyltransferase (EC 2.4.2.22). Genes: gpt (CWE08_06685, A0A432VX64)
  IMP + diphosphate = hypoxanthine + 5-phospho-alpha-D-ribose 1-diphosphate [RHEA:17973]
  GMP + diphosphate = guanine + 5-phospho-alpha-D-ribose 1-diphosphate [RHEA:25424]
  XMP + diphosphate = xanthine + 5-phospho-alpha-D-ribose 1-diphosphate [RHEA:10800]

Pathway: GMP biosynthesis via salvage pathway (purine metabolism) in Aliidiomarina iranensis.
